Organism: Zoysia japonica ssp. nagirizaki
Source: MapMan bin assignment (PLAZA 5.0)

Genes assigned to this bin (2):
- Zjn_sc00034.1.g01190.1.sm.mkhc
- Zjn_sc00034.1.g01180.1.sm.mk

MapMan bin: Nucleotide metabolism > pyrimidines > de novo biosynthesis > UMP synthase
Identifier: 6.2.1.5
Parent bin: Nucleotide metabolism > pyrimidines > de novo biosynthesis
